pAo_RIB40 (panAsp-GEM): Reactions with no subsystem (part 1 of 2)
Organism: Aspergillus oryzae
206 reactions and 73 genes.

- H2O + 5-Hydroxy-N-formylkynurenine => formate + 5-Hydroxykynurenine in the cytoplasm. Aryl-formylamine amidohydrolase (EC 3.5.1.9), encoded by cluster_12876. Added from OtherAsp via addRxnsAndMets()
- NADH + L-1-pyrroline-3-hydroxy-5-carboxylate => trans-4-hydroxy-L-proline + NAD(+) in the cytoplasm. trans-4-Hydroxy-L-proline:NAD+ 5-oxidoreductase (EC 1.5.1.2), encoded by cluster_12577. Added from OtherAsp via addRxnsAndMets()
- NADH + (S)-1-pyrroline-5-carboxylate <=> NAD(+) + L-proline in the cytoplasm. L-Proline:NAD+ 5-oxidoreductase (EC 1.5.1.2), encoded by cluster_12577. Added from OtherAsp via addRxnsAndMets()
- 0.00019 CoA + 1e-05 FAD + 0.00265 NAD(+) + 0.00015 NADH + 0.00057 NADP(+) + 0.0027 NADPH + 0.00099 riboflavin => Cofactor in the cytoplasm. Cofactor formation, no gene assigned.
- 4-Hydroxyphenylacetaldehyde + H2O + NAD(+) => 4-Hydroxyphenylacetate + NADH in the cytoplasm. Tyramine gap1, no gene assigned.
- 4-Hydroxyphenylacetate + NADH + oxygen => homogentisate + NAD(+) + H2O in the cytoplasm. Tyramine gap2, no gene assigned.
- L-Gulonate + NAD(+) => 2-keto-L-gulonate + NADH in the cytoplasm. myo_Inositol gap1, no gene assigned.
- 2-keto-L-gulonate + NADH => L-idonate + NAD(+) in the cytoplasm. myo_Inositol gap2, no gene assigned.
- L-idonate + NAD(+) => 5-keto-D-gluconate + NADH in the cytoplasm. myo_Inositol gap4, no gene assigned.
- 5-keto-D-gluconate + NADH => D-gluconate + NAD(+) in the cytoplasm. myo_Inositol gap5, no gene assigned.
- phenylacetate + oxygen + NADH <=> 4-Hydroxyphenylacetate + H2O + NAD(+) in the cytoplasm. b_Phenylethylamine gap2, no gene assigned.
- 2-keto-L-gulonate + NADPH => L-idonate + NADP(+) in the cytoplasm. myo_Inositol gap3, no gene assigned.
- NADP(+) + acyl-[acp] <=> hydrogen + NADPH + trans-2,3-Dehydroacyl-[acyl-carrier protein] in the cytoplasm. acyl-[acyl-carrier protein]:NADP+ oxidoreductase (EC 1.3.1.-, 1.3.1.10, 1.3.1.104, 1.3.1.39), encoded by cluster_115 or cluster_541 or cluster_94. Added from OtherAsp via addRxnsAndMets()
- 3-hydroxypalmitoyl-[acp] + NADP(+) <=> 3-oxopalmitoyl-[acp] + hydrogen + NADPH in the cytoplasm. (3R)-3-hydroxypalmitoyl-[acyl-carrier-protein]:NADP+ oxidoreductase (EC 1.1.1.-, 1.1.1.100, 2.3.1.85, 2.3.1.86), encoded by cluster_115 or cluster_541 or cluster_94. Added from OtherAsp via addRxnsAndMets()
- palmitoyl-[acp] + NADP(+) <=> trans-hexadec-2-enoyl-[acp] + hydrogen + NADPH in the cytoplasm. hexadecanoyl-[acp]:NADP+ trans-2-oxidoreductase (EC 1.3.1.-, 1.3.1.10, 1.3.1.104, 1.3.1.39), encoded by cluster_115 or cluster_541 or cluster_94. Added from OtherAsp via addRxnsAndMets()
- oxygen + Reduced FMN + Ethylnitronate + hydrogen => acetaldehyde + FMN + H2O + nitrite in the cytoplasm. ethylnitronate:oxygen 2-oxidoreductase (nitrite-forming) (EC 1.13.12.16), encoded by cluster_12053. Added from OtherAsp via addRxnsAndMets()
- hexanoyl-[acp] + NADP(+) <=> trans-hex-2-enoyl-[acp] + hydrogen + NADPH in the cytoplasm. hexanoyl-[acp]:NADP+ trans-2-oxidoreductase (EC 1.3.1.-, 1.3.1.10, 1.3.1.104, 1.3.1.39), encoded by cluster_115 or cluster_541 or cluster_94. Added from OtherAsp via addRxnsAndMets()
- 3-hydroxyoctanoyl-[acp] + NADP(+) <=> 3-oxooctanoyl-[acp] + hydrogen + NADPH in the cytoplasm. (3R)-3-hydroxyoctanoyl-[acyl-carrier-protein]:NADP+ oxidoreductase (EC 1.1.1.-, 1.1.1.100, 2.3.1.85, 2.3.1.86), encoded by cluster_115 or cluster_541 or cluster_94. Added from OtherAsp via addRxnsAndMets()
- lauroyl-[acp] + NADP(+) <=> trans-dodec-2-enoyl-[acp] + hydrogen + NADPH in the cytoplasm. dodecanoyl-[acp]:NADP+ trans-2-oxidoreductase (EC 1.3.1.-, 1.3.1.10, 1.3.1.104, 1.3.1.39), encoded by cluster_115 or cluster_541 or cluster_94. Added from OtherAsp via addRxnsAndMets()
- 3-hydroxylauroyl-[acp] + NADP(+) <=> 3-oxolauroyl-[acp] + hydrogen + NADPH in the cytoplasm. (3R)-3-hydroxydodecanoyl-[acyl-carrier-protein]:NADP+ oxidoreductase (EC 1.1.1.-, 1.1.1.100, 2.3.1.85, 2.3.1.86), encoded by cluster_115 or cluster_541 or cluster_94. Added from OtherAsp via addRxnsAndMets()
- 3-hydroxymyristoyl-[acp] + NADP(+) <=> 3-oxomyristoyl-[acp] + hydrogen + NADPH in the cytoplasm. (3R)-3-hydroxytetradecanoyl-[acyl-carrier-protein]:NADP+ oxidoreductase (EC 1.1.1.-, 1.1.1.100, 2.3.1.85, 2.3.1.86), encoded by cluster_115 or cluster_541 or cluster_94. Added from OtherAsp via addRxnsAndMets()
- butyryl-[acp] + NADP(+) <=> trans-but-2-enoyl-[acp] + hydrogen + NADPH in the cytoplasm. butyryl-[acp]:NADP+ trans-2-oxidoreductase (EC 1.3.1.-, 1.3.1.10, 1.3.1.104, 1.3.1.39), encoded by cluster_115 or cluster_541 or cluster_94. Added from OtherAsp via addRxnsAndMets()
- 3-hydroxyhexanoyl-[acp] + NADP(+) <=> 3-oxohexanoyl-[acp] + hydrogen + NADPH in the cytoplasm. (3R)-3-hydroxyhexanoyl-[acyl-carrier-protein]:NADP+ oxidoreductase (EC 1.1.1.-, 1.1.1.100, 2.3.1.85, 2.3.1.86), encoded by cluster_115 or cluster_541 or cluster_94. Added from OtherAsp via addRxnsAndMets()
- lauroyl-[acp] + hydrogen + malonyl-[acp] => 3-oxomyristoyl-[acp] + CO2 + acyl-carrier protein in the cytoplasm. 3-oxoacyl-[acyl-carrier-protein] synthase (EC 2.3.1.41), encoded by cluster_8586. Added from niger via addRxnsAndMets()
- palmitoyl-[acp] + H2O <=> palmitate + acyl-carrier protein in the cytoplasm. hexadecanoyl-[acyl-carrier protein] hydrolase (EC 2.3.1.85, 3.1.2.14), encoded by cluster_115 or cluster_541 or cluster_94. Added from OtherAsp via addRxnsAndMets()
- acetyl-[acp] + malonyl-[acp] <=> CO2 + acyl-carrier protein + Acetoacetyl-[acp] in the cytoplasm. Acyl-[acyl-carrier-protein]:malonyl-[acyl-carrier-protein] C-acyltransferase (decarboxylating) (EC 2.3.1.179, 2.3.1.41, 2.3.1.85, 2.3.1.86), encoded by cluster_115 or cluster_541 or cluster_94. Added from OtherAsp via addRxnsAndMets()
- lauroyl-[acp] + malonyl-[acp] <=> 3-oxomyristoyl-[acp] + CO2 + acyl-carrier protein in the cytoplasm. dodecanoyl-[acyl-carrier-protein]:malonyl-[acyl-carrier-protein] C-acyltransferase (decarboxylating) (EC 2.3.1.179, 2.3.1.41, 2.3.1.85, 2.3.1.86), encoded by cluster_115 or cluster_541 or cluster_94. Added from OtherAsp via addRxnsAndMets()
- acetyl-CoA + acyl-carrier protein <=> acetyl-[acp] + CoA in the cytoplasm. acetyl-CoA:[acyl-carrier-protein] S-acetyltransferase (EC 2.3.1.-, 2.3.1.38, 2.3.1.85, 2.3.1.86), encoded by cluster_115 or cluster_541 or cluster_94. Added from OtherAsp via addRxnsAndMets()
- acetyl-[acp] + malonyl-[acp] => CO2 + acyl-carrier protein + Acetoacetyl-[acp] in the cytoplasm. 3-oxoacyl-[acyl-carrier-protein] synthase (EC 2.3.1.41), encoded by cluster_8586. Added from niger via addRxnsAndMets()
- decanoyl-[acp] + malonyl-[acp] <=> 3-oxolauroyl-[acp] + CO2 + acyl-carrier protein in the cytoplasm. Decanoyl-[acyl-carrier protein]:malonyl-[acyl-carrier-protein] C-acyltransferase (decarboxylating) (EC 2.3.1.179, 2.3.1.41, 2.3.1.85, 2.3.1.86), encoded by cluster_115 or cluster_541 or cluster_94. Added from OtherAsp via addRxnsAndMets()
- hexanoyl-[acp] + malonyl-[acp] <=> 3-oxooctanoyl-[acp] + CO2 + acyl-carrier protein in the cytoplasm. hexanoyl-[acyl-carrier protein]:malonyl-[acyl-carrier-protein] C-acyltransferase (decarboxylating) (EC 2.3.1.179, 2.3.1.41, 2.3.1.85, 2.3.1.86), encoded by cluster_115 or cluster_541 or cluster_94. Added from OtherAsp via addRxnsAndMets()
- myristoyl-[acp] + malonyl-[acp] <=> 3-oxopalmitoyl-[acp] + CO2 + acyl-carrier protein in the cytoplasm. Tetradecanoyl-[acyl-carrier protein]:malonyl-[acyl-carrier-protein] C-acyltransferase (decarboxylating) (EC 2.3.1.179, 2.3.1.41, 2.3.1.85, 2.3.1.86), encoded by cluster_115 or cluster_541 or cluster_94. Added from OtherAsp via addRxnsAndMets()
- myristoyl-[acp] + H2O <=> myristate + acyl-carrier protein in the cytoplasm. tetradecanoyl-[acyl-carrier protein] hydrolase (EC 3.1.2.14), encoded by cluster_115 or cluster_541 or cluster_94. Added from OtherAsp via addRxnsAndMets()
- butyryl-[acp] + malonyl-[acp] <=> 3-oxohexanoyl-[acp] + CO2 + acyl-carrier protein in the cytoplasm. butyryl-[acyl-carrier protein]:malonyl-[acyl-carrier-protein] C-acyltransferase (decarboxylating) (EC 2.3.1.179, 2.3.1.41, 2.3.1.85, 2.3.1.86), encoded by cluster_115 or cluster_541 or cluster_94. Added from OtherAsp via addRxnsAndMets()
- octanoyl-[acp] + malonyl-[acp] <=> 3-oxodecanoyl-[acp] + CO2 + acyl-carrier protein in the cytoplasm. Octanoyl-[acyl-carrier protein]:malonyl-[acyl-carrier-protein] C-acyltransferase (decarboxylating) (EC 2.3.1.179, 2.3.1.41, 2.3.1.85, 2.3.1.86), encoded by cluster_115 or cluster_541 or cluster_94. Added from OtherAsp via addRxnsAndMets()
- 3-hydroxybutyryl-[acp] + NADP(+) <=> hydrogen + NADPH + Acetoacetyl-[acp] in the cytoplasm. (3R)-3-hydroxybutanoyl-[acyl-carrier protein]:NADP+ oxidoreductase (EC 1.1.1.-, 1.1.1.100, 2.3.1.85, 2.3.1.86), encoded by cluster_115 or cluster_541 or cluster_94. Added from OtherAsp via addRxnsAndMets()
- octanoyl-[acp] + NADP(+) <=> trans-oct-2-enoyl-[acp] + hydrogen + NADPH in the cytoplasm. octanoyl-[acp]:NADP+ trans-2-oxidoreductase (EC 1.3.1.-, 1.3.1.10, 1.3.1.104, 1.3.1.39), encoded by cluster_115 or cluster_541 or cluster_94. Added from OtherAsp via addRxnsAndMets()
- myristoyl-[acp] + NADP(+) <=> trans-tetradec-2-enoyl-[acp] + hydrogen + NADPH in the cytoplasm. tetradecanoyl-[acp]:NADP+ trans-2-oxidoreductase (EC 1.3.1.-, 1.3.1.10, 1.3.1.104, 1.3.1.39), encoded by cluster_115 or cluster_541 or cluster_94. Added from OtherAsp via addRxnsAndMets()
- NADPH + oxygen + Estrone <=> H2O + NADP(+) + 16alpha-Hydroxyestrone in the cytoplasm. OtherAsp_R02356 (EC 1.14.14.-, 1.14.14.1), encoded by cluster_7828. Added from OtherAsp via addRxnsAndMets()
- decanoyl-[acp] + NADP(+) => trans-dec-2-enoyl-[acp] + hydrogen + NADPH in the cytoplasm. decanoyl-[acp]:NADP+ trans-2-oxidoreductase (EC 1.3.1.-, 1.3.1.10, 1.3.1.104, 1.3.1.39), encoded by cluster_115 or cluster_541 or cluster_94. Added from OtherAsp via addRxnsAndMets()
- glycerol + NADP(+) <=> glycerone + NADPH in the cytoplasm. glycerol:NADP+ 2-oxidoreductase (glycerone-forming) (EC 1.1.1.156), encoded by cluster_12485 or cluster_7161. Added from OtherAsp via addRxnsAndMets()
- D-mannitol + NADP(+) <=> D-fructose + NADPH in the cytoplasm. Mannitol 2-dehydrogenase (NADP+) (EC 1.1.1.138), encoded by cluster_14338. Added from niger via addRxnsAndMets()
- L-Rhamnose + NADP(+) => L-rhamnono-1,4-lactone + NADPH in the cytoplasm. Rhamnose r2, no gene assigned.
- H2O + L-rhamnono-1,4-lactone <=> L-Rhamnonic acid in the cytoplasm. L-rhamnonic acid lactonase (EC 3.1.1.65), encoded by cluster_9657. Added from niger via addRxnsAndMets()
- L-Rhamnonic acid => H2O + 2-Dehydro-3-deoxy-L-rhamnonate in the cytoplasm. Rhamnose r4, no gene assigned.
- 2-Dehydro-3-deoxy-L-rhamnonate => pyruvate + (S)-lactaldehyde in the cytoplasm. Rhamnose r5, no gene assigned.
- 2 pyruvate => CO2 + (S)-2-Acetolactate in the cytoplasm. pyruvate:pyruvate acetaldehydetransferase (decarboxylating); (EC 2.2.1.6), encoded by cluster_6325. Added from OtherAsp via addRxnsAndMets()
- thiamin diphosphate + (S)-2-Acetolactate <=> pyruvate + 2-(alpha-Hydroxyethyl)thiamine diphosphate in the cytoplasm. (S)-2-Acetolactate pyruvate-lyase (carboxylating) (EC 2.2.1.6), encoded by cluster_6325. Added from OtherAsp via addRxnsAndMets()
- 2 pyruvate => CO2 + 2-acetolactate in the cytoplasm. pyruvate:pyruvate acetaldehydetransferase (decarboxylating); (EC 2.2.1.6), encoded by cluster_6325. Added from OtherAsp via addRxnsAndMets()
- thiamin diphosphate + 2-acetolactate <=> pyruvate + 2-(alpha-Hydroxyethyl)thiamine diphosphate in the cytoplasm. 2-Acetolactate pyruvate-lyase (carboxylating) (EC 2.2.1.6), encoded by cluster_6325. Added from OtherAsp via addRxnsAndMets()
- 2-oxobutanoate + pyruvate <=> CO2 + (S)-2-Aceto-2-hydroxybutanoate in the cytoplasm. pyruvate:2-oxobutanoate acetaldehydetransferase (decarboxylating) (EC 2.2.1.6), encoded by cluster_6325. Added from OtherAsp via addRxnsAndMets()
- 2-oxobutanoate + 2-(alpha-Hydroxyethyl)thiamine diphosphate <=> thiamin diphosphate + (S)-2-Aceto-2-hydroxybutanoate in the cytoplasm. (S)-2-Aceto-2-hydroxybutanoate pyruvate-lyase (carboxylating) (EC 2.2.1.6), encoded by cluster_6325. Added from OtherAsp via addRxnsAndMets()
- pyruvate + thiamin diphosphate => CO2 + 2-(alpha-Hydroxyethyl)thiamine diphosphate in the cytoplasm. pyruvate:thiamin diphosphate acetaldehydetransferase (decarboxylating) (EC 1.2.4.1, 2.2.1.6, 4.1.1.1), encoded by cluster_6325. Added from OtherAsp via addRxnsAndMets()
- Adonitol + NADP(+) => NADPH + D-ribose in the cytoplasm. Adonitol gap2, encoded by cluster_6864.
- H2O + Sphingomyelin <=> choline + Ceramide 1-phosphate in the extracellular. Sphingomyelin ceramide-phosphohydrolase (EC 3.1.4.41), encoded by cluster_1102. Added from OtherAsp via addRxnsAndMets()
- 2 NADPH + oxygen + Pyranonigrin J => 4 hydrogen + H2O + 2 NADP(+) + De-methyl pyranonigrin H in the cytoplasm. Cyclization of pyranonigrin J, encoded by cluster_9879. Added from niger via addRxnsAndMets()
- ATP + 5-PP-InsP5 => ADP + 1D-myo-Inositol 1,5-bis(diphosphate) 2,3,4,6-tetrakisphosphate in the cytoplasm. ATP:1D-myo-inositol-5-diphosphate-pentakisphosphate phosphotransferase (EC 2.7.4.24), encoded by cluster_10075. Added from OtherAsp via addRxnsAndMets()
- isopentenyl diphosphate <=> Dimethylallyl diphosphate in the peroxisome. isopentenyl-diphosphate Delta3-Delta2-isomerase (EC 5.3.3.2), encoded by cluster_15846. Added from OtherAsp via addRxnsAndMets()
- NADPH + oxygen + Dehydroepiandrosterone => H2O + NADP(+) + 16alpha-Hydroxydehydroepiandrosterone in the cytoplasm. OtherAsp_R03408 (EC 1.14.14.-, 1.14.14.1), encoded by cluster_7828. Added from OtherAsp via addRxnsAndMets()
- 5alpha-cholest-7-en-3beta-ol <=> 5alpha-Cholest-8-en-3beta-ol in the cytoplasm. 5alpha-Cholest-7-en-3beta-ol delta7-delta8-isomerase (EC 5.3.3.5), encoded by cluster_15724. Added from OtherAsp via addRxnsAndMets()
- S-adenosyl-L-methionine <=> 5'-S-methyl-5'-thioadenosine + 1-aminocyclopropanecarboxylate in the cytoplasm. S-adenosyl-L-methionine methylthioadenosine-lyase (1-aminocyclopropane-1-carboxylate-forming) (EC 4.4.1.14), encoded by cluster_3127. Added from OtherAsp via addRxnsAndMets()
- acetyl-CoA + 5 malonyl-CoA + 2 NADPH + S-adenosyl-L-methionine => 5 CO2 + 6 CoA + H2O + S-adenosyl-L-homocysteine + 2 NADP(+) + FK17-P2a in the cytoplasm. Formation of FK17-P2a, encoded by cluster_3896. Added from niger via addRxnsAndMets()
- 6 H2O + 5 S-adenosyl-L-methionine + 2 demethylmenaquinone-8 <=> 5 S-adenosyl-L-homocysteine + 5 Menaquinone in the cytoplasm. Methyltransferases (EC 2.1.1.-), encoded by cluster_8689. Added from fumigatus via addRxnsAndMets()
- S-adenosyl-L-methionine + Protein N6,N6-dimethyl-L-lysine <=> S-adenosyl-L-homocysteine + Protein N6,N6,N6-trimethyl-L-lysine in the cytoplasm. S-adenosyl-L-methionine:cytochrome-c-L-lysine N6-methyltransferase (EC 2.1.1.354, 2.1.1.355, 2.1.1.59, 2.1.1.60), encoded by cluster_5814 or cluster_6869. Added from OtherAsp via addRxnsAndMets()
- S-adenosyl-L-methionine + Protein lysine <=> S-adenosyl-L-homocysteine + Protein N6-methyl-L-lysine in the cytoplasm. OtherAsp_R03875 (EC 2.1.1.354, 2.1.1.355, 2.1.1.59, 2.1.1.60), encoded by cluster_5814 or cluster_6869. Added from OtherAsp via addRxnsAndMets()
- S-adenosyl-L-methionine + Protein N6-methyl-L-lysine <=> S-adenosyl-L-homocysteine + Protein N6,N6-dimethyl-L-lysine in the cytoplasm. S-adenosyl-L-methionine:cytochrome-c-L-lysine N6-methyltransferase (EC 2.1.1.354, 2.1.1.355, 2.1.1.59, 2.1.1.60), encoded by cluster_5814 or cluster_6869. Added from OtherAsp via addRxnsAndMets()
- oxygen + Retinoate + [Reduced NADPH---hemoprotein reductase] => H2O + [Oxidized NADPH---hemoprotein reductase] + all-trans-18-Hydroxyretinoic acid in the cytoplasm. OtherAsp_R08390 (EC 1.14.14.-, 1.14.14.1), encoded by cluster_7828. Added from OtherAsp via addRxnsAndMets()
- 2 oxygen + 3 [Reduced NADPH---hemoprotein reductase] + Fumiquinazoline F <=> 2 H2O + 3 [Oxidized NADPH---hemoprotein reductase] + Fumiquinazoline F-indoline-2',3'-diol in the cytoplasm. OtherAsp_R12418 (EC 1.14.14.-), encoded by cluster_9035. Added from OtherAsp via addRxnsAndMets()
- oxygen + [Reduced NADPH---hemoprotein reductase] + Tryprostatin B <=> H2O + [Oxidized NADPH---hemoprotein reductase] + 6-Hydroxytryprostatin B in the cytoplasm. tryprostatin B,[reduced NADPH---hemoprotein reductase]:oxygen oxidoreductase (6-hydroxytryprostatin B-forming) (EC 1.14.14.118), encoded by cluster_10095. Added from OtherAsp via addRxnsAndMets()
- NADH + oxygen + 1-Hydroxy-2-naphthoate => CO2 + H2O + NAD(+) + Naphthalene-1,2-diol in the cytoplasm. 1-hydroxy-2-naphthoate,NADH:oxygen oxidoreductase (2-hydroxylating, decarboxylating) (EC 1.14.13.1, 1.14.13.135), encoded by cluster_4154. Added from OtherAsp via addRxnsAndMets()
- L-formylkynurenine + H2O => formate + L-kynurenine in the cytoplasm. N-Formyl-L-kynurenine amidohydrolase (EC 3.5.1.9), encoded by cluster_12876. Added from OtherAsp via addRxnsAndMets()
- acetyl-CoA + 2n C00005 + 2n C00080 + n C00083 => Long-chain fatty acid + (n+1) C00010 + 2n C00006 + n C00001 + n C00011 in the cytoplasm. acyl-CoA:malonyl-CoA C-acyltransferase(decarboxylating, oxoacyl- and enoyl-reducing and thioester-hydrolysing) (EC 2.3.1.85), encoded by cluster_115 or cluster_541 or cluster_94. Added from OtherAsp via addRxnsAndMets()
- NADPH + oxygen + Guaiacol => formaldehyde + H2O + NADP(+) + Catechol in the cytoplasm. S-adenosyl-L-methionine:catechol O-methyltransferase (EC 2.1.1.6), encoded by cluster_9400. Added from niger via addRxnsAndMets()
- Catechol + oxygen => cis,cis-Muconate in the cytoplasm. L_Tryptophan gap3, encoded by cluster_13016.
- cis,cis-Muconate => Muconolactone in the cytoplasm. L_Tryptophan gap4, encoded by cluster_11391.
- Muconolactone => 3-Oxoadipate enol-lactone in the cytoplasm. L_Tryptophan gap5, encoded by cluster_17315.
- H2O + 3-Oxoadipate enol-lactone => 3-Oxoadipate in the cytoplasm. L_Tryptophan gap6, encoded by cluster_7045.
- 3-Oxoadipate [cytoplasm] => 3-Oxoadipate [mitochondrion]. L_Tryptophan gap7, no gene assigned.
- 3-Oxoadipate + succinyl-CoA => 3-Oxoadipyl-CoA + succinate in the mitochondrion. L_Tryptophan gap8, encoded by cluster_1445 or cluster_356.
- succinate + Ubiquinone <=> fumarate + ubiquinol in the mitochondrion. Succinate dehydrogenase (ubiquinone) (EC 1.3.5.1), encoded by cluster_16419. Added from niger via addRxnsAndMets()
- 3-Oxoadipyl-CoA + CoA => acetyl-CoA + succinyl-CoA in the mitochondrion. L_Tryptophan gap9, encoded by cluster_1212 or cluster_5014 or cluster_9581.
- NADPH + (S)-1-pyrroline-5-carboxylate => L-proline + NADP(+) in the cytoplasm. L-Proline:NADP+ 5-oxidoreductase (EC 1.5.1.2), encoded by cluster_12577. Added from OtherAsp via addRxnsAndMets()
- H2O + 5,6-EET <=> 5,6-DHET in the peroxisome. 5,6-EET hydrolase (EC 3.3.2.10), encoded by cluster_12028. Added from OtherAsp via addRxnsAndMets()
- ATP + CoA + Malonate <=> diphosphate + AMP + malonyl-CoA in the peroxisome. malonate:CoA ligase (AMP-forming) (EC 6.2.1.76), encoded by cluster_6574. Added from OtherAsp via addRxnsAndMets()
- ATP + CoA + acetoacetate <=> diphosphate + acetoacetyl-CoA + AMP in the peroxisome. Acetoacetate:CoA ligase (AMP-forming) (EC 6.2.1.16), encoded by cluster_10493. Added from OtherAsp via addRxnsAndMets()
- malonyl-[acp] + Propanoyl-[acyl-carrier protein] => CO2 + acyl-carrier protein + 3-oxopentanoyl-[acyl-carrier protein] in the cytoplasm. 3-oxoacyl-[acyl-carrier-protein] synthase (EC 2.3.1.41), encoded by cluster_8586. Added from niger via addRxnsAndMets()
- zymosterol <=> cholesta-7,24-dien-3?-ol in the cytoplasm. delta8,24-Cholestadien-3beta-ol delta7-delta8-isomerase (EC 5.3.3.5), encoded by cluster_15724. Added from OtherAsp via addRxnsAndMets()
- NADPH + oxygen + Retinoate => H2O + NADP(+) + all-trans-5,6-Epoxyretinoic acid in the cytoplasm. OtherAsp_R08391 (EC 1.14.14.-, 1.14.14.1), encoded by cluster_7828. Added from OtherAsp via addRxnsAndMets()
- H2O + Cyanide => formamide in the cytoplasm. Cyanide hydratase (EC 4.2.1.66), encoded by cluster_11902. Added from niger via addRxnsAndMets()
- stearoyl-[acp] + malonyl-[acp] => CO2 + acyl-carrier protein + 3-oxoeicosanoyl-[acyl-carrier protein] in the cytoplasm. 3-oxoacyl-[acyl-carrier-protein] synthase (EC 2.3.1.41), encoded by cluster_8586. Added from niger via addRxnsAndMets()